One subsystem of ecModel_batch (Yeast-Species-GEMs, ec_Saccharomyces_eubayanus_GEM), a genome-scale metabolic model of Saccharomyces eubayanus: 381 reactions and 199 genes (part 1 of 2).

reaction | equation | compartment | EC | gene rule | PMID
2-oxo-4-methyl-3-carboxypentanoate decarboxylation | (2S)-2-isopropyl-3-oxosuccinate + H+ → 4-methyl-2-oxopentanoate + carbon dioxide | cytoplasm | 2.6.1.42 | BAT2 [YJR148W] | -
4-methyl-2-oxopentanoate decarboxylase | 4-methyl-2-oxopentanoate + H+ → 3-methylbutanal + carbon dioxide | cytoplasm | 4.1.1.- | THI3 [A0A0L8RLH3_SACEU] | -
aldehyde dehydrogenase (isoamyl alcohol, NADP) | 3-methylbutanal + H+ + NADPH → isoamylol + NADP(+) | cytoplasm | 1.1.1.2 | ADH7 [A0A0L8RDZ0_SACEU] or ADH6 [YMR318C] | -
aldehyde dehydrogenase (acetaldehyde, NADP) | acetaldehyde + H2O + NADP(+) → acetate + 2 H+ + NADPH | cytoplasm | 1.2.1.4 | ALD6 [YPL061W] | -
acetyl-CoA synthetase (No1) | acetate + ATP + coenzyme A + 4.1708e-06 prot_A0A0L8RQA0 → acetyl-CoA + AMP + diphosphate | cytoplasm | - | ACS1 [A0A0L8RQA0_SACEU] | -
acetyl-CoA C-acetyltransferase | 2 acetyl-CoA → acetoacetyl-CoA + coenzyme A | cytoplasm | 2.3.1.9 | ERG10 [A0A0L8RA19_SACEU] | -
acetyl-CoA C-acetyltransferase (reversible) | acetoacetyl-CoA + coenzyme A → 2 acetyl-CoA | cytoplasm | 2.3.1.9 | ERG10 [A0A0L8RA19_SACEU] | -
homoserine O-trans-acetylase | acetyl-CoA + L-homoserine → coenzyme A + O-acetyl-L-homoserine | cytoplasm | 2.3.1.31 | MET2 [I7JI35_SACEU] | -
cystathionine gamma-synthase | L-cysteine + O-acetyl-L-homoserine → acetate + H+ + L-cystathionine | cytoplasm | 2.5.1.48 | STR2 [YJR130C] | -
cystathionine g-lyase | H2O + L-cystathionine → 2-oxobutanoate + ammonium + L-cysteine | cytoplasm | 4.4.1.1 | CYS3 [A0A0L8RPK9_SACEU] | -
O-succinylhomoserine lyase (L-cysteine) | L-cysteine + O-succinyl-L-homoserine → H+ + L-cystathionine + succinate | cytoplasm | 4.4.1.1 | YLL058W or YML082W [A0A0L8RCV7_SACEU] or CYS3 [A0A0L8RPK9_SACEU] | -
O-succinylhomoserine lyase (L-cysteine) (reversible) | H+ + L-cystathionine + succinate → L-cysteine + O-succinyl-L-homoserine | cytoplasm | 4.4.1.1 | YLL058W or YML082W [A0A0L8RCV7_SACEU] or CYS3 [A0A0L8RPK9_SACEU] | -
O-acetylhomoserine (thiol)-lyase | methanethiol + O-acetyl-L-homoserine → acetate + H+ + L-methionine | cytoplasm | 2.5.1.47, 2.5.1.49 | MET17 [A0A0L8REW1_SACEU] | -
O-acetylhomoserine (thiol)-lyase | hydrogen sulfide + O-acetyl-L-homoserine → acetate + H+ + L-homocysteine | cytoplasm | 2.5.1.47, 2.5.1.49 | MET17 [A0A0L8REW1_SACEU] | -
cystathionine beta-synthase (No1) | L-homocysteine + L-serine + 1.292e-05 prot_A0A0L8RJL9 → H2O + L-cystathionine | cytoplasm | - | CYS4 [A0A0L8RJL9_SACEU] | -
hydroxymethylglutaryl CoA synthase (No1) | acetoacetyl-CoA + acetyl-CoA + H2O + 8.33334e-06 prot_A0A0L8RCR8 → 3-hydroxy-3-methylglutaryl-CoA + coenzyme A + H+ | cytoplasm | - | ERG13 [A0A0L8RCR8_SACEU] | -
hydroxymethylglutaryl CoA reductase | 3-hydroxy-3-methylglutaryl-CoA + 2 H+ + 2 NADPH → (R)-mevalonate + coenzyme A + 2 NADP(+) | cytoplasm | 1.1.1.34 | HMG2 [YLR450W] or HMG1 [A0A0L8RDJ9_SACEU] | -
mevalonate kinase (atp) (No1) | (R)-mevalonate + ATP + 1.2684e-05 prot_A0A0L8RDM3 → (R)-5-phosphomevalonic acid + ADP + H+ | cytoplasm | - | ERG12 [A0A0L8RDM3_SACEU] | -
phosphomevalonate kinase | (R)-5-phosphomevalonic acid + ATP → (R)-5-diphosphomevalonic acid + ADP | cytoplasm | 2.7.4.2 | ERG8 [A0A0L8RDN3_SACEU] | -
mevalonate pyrophoshate decarboxylase (No1) | (R)-5-diphosphomevalonic acid + ATP + 5.6689e-05 prot_A0A0L8RCM4 → ADP + carbon dioxide + isopentenyl diphosphate + phosphate | cytoplasm | - | MVD1 [A0A0L8RCM4_SACEU] | -
dimethylallyltranstransferase | isopentenyl diphosphate + prenyl diphosphate(3-) → diphosphate + geranyl diphosphate | cytoplasm | 2.5.1.1, 2.5.1.10 | ERG20 [A0A0L8RG96_SACEU] | -
geranyltranstransferase | geranyl diphosphate + isopentenyl diphosphate → farnesyl diphosphate + diphosphate | cytoplasm | 2.5.1.1, 2.5.1.10 | ERG20 [A0A0L8RG96_SACEU] | -
farnesyltranstransferase | farnesyl diphosphate + isopentenyl diphosphate → geranylgeranyl diphosphate + diphosphate | cytoplasm | 2.5.1.-, 2.5.1.1, 2.5.1.10, 2.5.1.29 | BTS1 [A0A0L8R9Y6_SACEU] | -
squalene synthase | 2 farnesyl diphosphate + H+ + NADPH → 2 diphosphate + NADP(+) + squalene | cytoplasm | 2.5.1.21 | ERG9 [A0A0L8RIH7_SACEU] | -
aldehyde dehydrogenase (indole-3-acetaldehyde, NADP) | H2O + indol-3-ylacetaldehyde + NADP(+) → 2 H+ + indole-3-acetate + NADPH | cytoplasm | 1.2.1.4 | ALD6 [YPL061W] | -
C-3 sterol dehydrogenase | NADP(+) + zymosterol intermediate 1c → carbon dioxide + H+ + NADPH + zymosterol intermediate 2 | cytoplasm | 1.1.1.170 | ERG26 [A0A0L8RJ83_SACEU] | -
C-3 sterol keto reductase (zymosterol) | H+ + NADPH + zymosterol intermediate 2 → NADP(+) + zymosterol | cytoplasm | 1.1.1.270 | ERG27 [A0A0L8RF24_SACEU] | -
isocitrate dehydrogenase (NADP) | isocitrate + NADP(+) → 2-oxoglutarate + carbon dioxide + NADPH | cytoplasm | 1.1.1.42 | IDP2 [YLR174W] | -
glutamate synthase (NADH2) | 2-oxoglutarate + H+ + L-glutamine + NADH → 2 L-glutamate + NAD | cytoplasm | 1.4.1.14 | GLT1 [A0A0L8RLA5_SACEU] | -
2-aminoadipate transaminase | 2-oxoadipic acid + L-glutamate → 2-oxoglutarate + L-2-aminoadipate | cytoplasm | 2.6.1.39, 2.6.1.57, 2.6.1.7 | YER152C [A0A0L8RLT0_SACEU] or ARO8 [A0A0L8RIQ0_SACEU] or BNA3 [A0A0L8RGJ0_SACEU] | -
isoleucine transaminase | 2-oxoglutarate + L-isoleucine → (S)-3-methyl-2-oxopentanoate + L-glutamate | cytoplasm | 2.6.1.42 | BAT2 [YJR148W] | -
3-methyl-2-oxopentanoate decarboxylase | (S)-3-methyl-2-oxopentanoate + H+ → 2-methylbutanal + carbon dioxide | cytoplasm | 4.1.1.-, 4.1.1.1, 4.1.1.43, 4.1.1.74 | THI3 [A0A0L8RLH3_SACEU] or PDC6 [YGR087C] or PDC1 [YLR044C] or PDC5 [YLR134W] | -
aldehyde dehydrogenase (2-methylbutanol, NADP) | 2-methylbutanal + H+ + NADPH → 2-methylbutanol + NADP(+) | cytoplasm | 1.1.1.-, 1.1.1.2 | ADH7 [A0A0L8RDZ0_SACEU] or YPR1 [YDR368W] or ADH6 [YMR318C] | -
glucose 6-phosphate dehydrogenase (No1) | D-glucose 6-phosphate + NADP(+) + 4.8648e-07 prot_A0A0L8RBV9 → 6-O-phosphono-D-glucono-1,5-lactone + H+ + NADPH | cytoplasm | - | ZWF1 [A0A0L8RBV9_SACEU] | -
6-phosphogluconolactonase | 6-O-phosphono-D-glucono-1,5-lactone + H2O → 6-phospho-D-gluconate + H+ | cytoplasm | 3.1.1.31 | SOL4 [A0A0L8RJT6_SACEU] or SOL3 [YHR163W] | -
phosphogluconate dehydrogenase (No1) | 6-phospho-D-gluconate + NADP(+) + 3.8052e-06 prot_A0A0L8RJU4 → carbon dioxide + D-ribulose 5-phosphate + NADPH | cytoplasm | - | GND2 [A0A0L8RJU4_SACEU] | -
ribose-5-phosphate isomerase | D-ribulose 5-phosphate → ribose-5-phosphate | cytoplasm | 5.3.1.6 | RKI1 [A0A0L8RAW9_SACEU] | -
phosphoribosylpyrophosphate synthetase | ATP + ribose-5-phosphate → AMP + H+ + PRPP | cytoplasm | 2.7.6.1 | (PRS1 [A0A0L8RFG0_SACEU] and PRS2 [YER099C]) or (PRS1 [A0A0L8RFG0_SACEU] and PRS3 [A0A0L8RAQ2_SACEU]) or (PRS1 [A0A0L8RFG0_SACEU] and PRS4 [A0A0L8RMU7_SACEU]) or (PRS2 [YER099C] and PRS5 [A0A0L8RHU8_SACEU]) or (PRS4 [A0A0L8RMU7_SACEU] and PRS5 [A0A0L8RHU8_SACEU]) | -
anthranilate phosphoribosyltransferase | anthranilate + PRPP → diphosphate + N-(5-phospho-beta-D-ribosyl)anthranilate | cytoplasm | 2.4.2.18 | TRP4 [A0A0L8RPW2_SACEU] | -
phosphoribosylanthranilate isomerase | N-(5-phospho-beta-D-ribosyl)anthranilate → 1-(2-carboxyphenylamino)-1-deoxy-D-ribulose 5-phosphate | cytoplasm | 5.3.1.24 | TRP1 [A0A0L8RLK3_SACEU] | -
indole-3-glycerol-phosphate synthase | 1-(2-carboxyphenylamino)-1-deoxy-D-ribulose 5-phosphate + H+ → 1-C-(indol-3-yl)glycerol 3-phosphate + carbon dioxide + H2O | cytoplasm | 4.1.1.48, 4.1.3.27 | TRP3 [A0A0L8RFD8_SACEU] | -
tryptophan synthase (indoleglycerol phosphate) (No1) | 1-C-(indol-3-yl)glycerol 3-phosphate + L-serine + 0.012456 prot_A0A0L8RJY3 → glyceraldehyde 3-phosphate + H2O + L-tryptophan | cytoplasm | - | TRP5 [A0A0L8RJY3_SACEU] | -
glyceraldehyde-3-phosphate dehydrogenase (No1) | glyceraldehyde 3-phosphate + NAD + phosphate + 9.5785e-06 prot_A0A0L8RJP2 → 1,3-bisphospho-D-glycerate + H+ + NADH | cytoplasm | - | - | -
diphosphoglyceromutase (No1) | 1,3-bisphospho-D-glycerate + 5.2411e-07 prot_A0A0L8RFH9 → 2,3-bisphospho-D-glyceric acid + H+ | cytoplasm | - | GPM1 [A0A0L8RFH9_SACEU] | -
diphosphoglyceromutase (reversible) (No1) | 2,3-bisphospho-D-glyceric acid + H+ + 5.2411e-07 prot_A0A0L8RFH9 → 1,3-bisphospho-D-glycerate | cytoplasm | - | GPM1 [A0A0L8RFH9_SACEU] | -
phosphoglycerate kinase (No1) | 1,3-bisphospho-D-glycerate + ADP + 2.8842e-07 prot_A0A0L8RNG0 → 3-phosphonato-D-glycerate(3-) + ATP | cytoplasm | - | PGK1 [A0A0L8RNG0_SACEU] | -
phosphoglycerate dehydrogenase (No1) | 3-phosphonato-D-glycerate(3-) + NAD + 2.3304e-08 prot_A0A0L8RLJ9 → 3-phospho-hydroxypyruvate + H+ + NADH | cytoplasm | - | SER33 [A0A0L8RLJ9_SACEU] | -
phosphoserine transaminase (No1) | 3-phospho-hydroxypyruvate + L-glutamate + 1.225e-05 prot_A0A0L8RB80 → 2-oxoglutarate + 3-phospho-serine | cytoplasm | - | SER1 [A0A0L8RB80_SACEU] | -
leucine transaminase | 2-oxoglutarate + L-leucine → 4-methyl-2-oxopentanoate + L-glutamate | cytoplasm | 2.6.1.42 | BAT2 [YJR148W] | -
leucine transaminase (reversible) | 4-methyl-2-oxopentanoate + L-glutamate → 2-oxoglutarate + L-leucine | cytoplasm | 2.6.1.42 | BAT2 [YJR148W] | -
phenylalanine transaminase | 2-oxoglutarate + L-phenylalanine → keto-phenylpyruvate + L-glutamate | cytoplasm | 2.6.1.39, 2.6.1.57 | ARO8 [A0A0L8RIQ0_SACEU] | -
tryptophan transaminase | keto-phenylpyruvate + L-tryptophan → indole-3-pyruvate + L-phenylalanine | cytoplasm | 2.6.1.57, 2.6.1.7 | ARO9 [Saccharomyces_eubayanus@Seq_3768] | -
indole-3-pyruvate decarboxylase | H+ + indole-3-pyruvate → carbon dioxide + indol-3-ylacetaldehyde | cytoplasm | 4.1.1.-, 4.1.1.1, 4.1.1.43, 4.1.1.74 | PDC6 [YGR087C] or PDC1 [YLR044C] or PDC5 [YLR134W] | -
aldehyde dehydrogenase (tryptophol, NAD) (No1) | H+ + indol-3-ylacetaldehyde + NADH + 8.0515e-06 prot_A0A0L8RL32 → NAD + tryptophol | cytoplasm | - | SFA1 [A0A0L8RL32_SACEU] | -
phenylalanine transaminase | L-phenylalanine + pyruvate → keto-phenylpyruvate + L-alanine | cytoplasm | 2.6.1.57, 2.6.1.7 | ARO9 [Saccharomyces_eubayanus@Seq_3768] | -
phenylalanine transaminase (reversible) | keto-phenylpyruvate + L-glutamate → 2-oxoglutarate + L-phenylalanine | cytoplasm | 2.6.1.39, 2.6.1.57 | ARO8 [A0A0L8RIQ0_SACEU] | -
tryptophan transaminase | 2-oxoglutarate + L-tryptophan → indole-3-pyruvate + L-glutamate | cytoplasm | 2.6.1.39, 2.6.1.57 | ARO8 [A0A0L8RIQ0_SACEU] | -
glutamate 5-kinase | ATP + L-glutamate → ADP + L-gamma-glutamyl phosphate | cytoplasm | 2.7.2.11 | PRO1 [A0A0L8RNW2_SACEU] | -
glutamate-5-semialdehyde dehydrogenase | H+ + L-gamma-glutamyl phosphate + NADPH → L-glutamic 5-semialdehyde + NADP(+) + phosphate | cytoplasm | 1.2.1.41 | PRO2 [A0A0L8RBH3_SACEU] | -
prephenate dehydrogenase (NADP) (No1) | NADP(+) + prephenate + 1.0562e-05 prot_A0A0L8RME2 → 3-(4-hydroxyphenyl)pyruvate + carbon dioxide + NADPH | cytoplasm | - | TYR1 [A0A0L8RME2_SACEU] | -
tyrosine transaminase | 3-(4-hydroxyphenyl)pyruvate + L-glutamate → 2-oxoglutarate + L-tyrosine | cytoplasm | 2.6.1.39, 2.6.1.57 | ARO8 [A0A0L8RIQ0_SACEU] | -
valine transaminase | 2-oxoglutarate + L-valine → 3-methyl-2-oxobutanoate + L-glutamate | cytoplasm | 2.6.1.42 | BAT2 [YJR148W] | -
3-methyl-2-oxobutanoate decarboxylase | 3-methyl-2-oxobutanoate + H+ → carbon dioxide + isobutyraldehyde | cytoplasm | 4.1.1.-, 4.1.1.1, 4.1.1.43, 4.1.1.74 | PDC6 [YGR087C] or PDC1 [YLR044C] or PDC5 [YLR134W] | -
aldehyde dehydrogenase (isobutyl alcohol, NADP) | H+ + isobutyraldehyde + NADPH → isobutanol + NADP(+) | cytoplasm | 1.1.1.2 | ADH7 [A0A0L8RDZ0_SACEU] or ADH6 [YMR318C] | -
aldehyde dehydrogenase (isobutyl alcohol, NAD) (No1) | H+ + isobutyraldehyde + NADH + 8.0515e-06 prot_A0A0L8RL32 → isobutanol + NAD | cytoplasm | - | SFA1 [A0A0L8RL32_SACEU] | -
valine transaminase (reversible) | 3-methyl-2-oxobutanoate + L-glutamate → 2-oxoglutarate + L-valine | cytoplasm | 2.6.1.42 | BAT2 [YJR148W] | -
2-aminoadipate transaminase (reversible) | 2-oxoglutarate + L-2-aminoadipate → 2-oxoadipic acid + L-glutamate | cytoplasm | 2.6.1.39, 2.6.1.57, 2.6.1.7 | YER152C [A0A0L8RLT0_SACEU] or ARO8 [A0A0L8RIQ0_SACEU] or BNA3 [A0A0L8RGJ0_SACEU] | -
histidinol-phosphate transaminase | 3-(imidazol-4-yl)-2-oxopropyl dihydrogen phosphate + L-glutamate → 2-oxoglutarate + L-histidinol phosphate | cytoplasm | 2.6.1.9 | HIS5 [A0A0L8RH64_SACEU] | -
isocitrate dehydrogenase (NADP) (reversible) | 2-oxoglutarate + carbon dioxide + NADPH → isocitrate + NADP(+) | cytoplasm | 1.1.1.42 | IDP2 [YLR174W] | -
cis-aconitate(3-) to isocitrate (reversible) | isocitrate → cis-aconitate + H2O | cytoplasm | 4.2.1.3 | ACO1 [YLR304C] | -
cis-aconitate(3-) to isocitrate | cis-aconitate + H2O → isocitrate | cytoplasm | 4.2.1.3 | ACO1 [YLR304C] | -
citrate to cis-aconitate(3-), cytoplasmic (reversible) | cis-aconitate + H2O → citrate | cytoplasm | 4.2.1.3 | ACO1 [YLR304C] | -
citrate to cis-aconitate(3-), cytoplasmic | citrate → cis-aconitate + H2O | cytoplasm | 4.2.1.3 | ACO1 [YLR304C] | -
tyrosine transaminase (reversible) | 2-oxoglutarate + L-tyrosine → 3-(4-hydroxyphenyl)pyruvate + L-glutamate | cytoplasm | 2.6.1.39, 2.6.1.57 | ARO8 [A0A0L8RIQ0_SACEU] | -
tyrosine transaminase | 3-(4-hydroxyphenyl)pyruvate + L-alanine → L-tyrosine + pyruvate | cytoplasm | 2.6.1.57, 2.6.1.7 | ARO9 [Saccharomyces_eubayanus@Seq_3768] | -
tyrosine transaminase (reversible) | L-tyrosine + pyruvate → 3-(4-hydroxyphenyl)pyruvate + L-alanine | cytoplasm | 2.6.1.57, 2.6.1.7 | ARO9 [Saccharomyces_eubayanus@Seq_3768] | -
alanine glyoxylate aminotransferase | glyoxylate + L-alanine → L-glycine + pyruvate | cytoplasm | 2.6.1.44 | AGX1 [A0A0L8RKW9_SACEU] | -
phosphoribosylglycinamidine synthetase | 5-phosphoribosylamine + ATP + L-glycine → 5-phospho-ribosyl-glycineamide + ADP + H+ + phosphate | cytoplasm | 6.3.3.1, 6.3.4.13 | ADE5,7 [A0A0L8RIP2_SACEU] | -
glycine hydroxymethyltransferase (reversible) | 5,10-methylenetetrahydrofolate + H2O + L-glycine → L-serine + THF | cytoplasm | 2.1.2.1 | SHM2 [YLR058C] | -
glycine hydroxymethyltransferase | L-serine + THF → 5,10-methylenetetrahydrofolate + H2O + L-glycine | cytoplasm | 2.1.2.1 | SHM2 [YLR058C] | -
L-serine deaminase | L-serine → ammonium + pyruvate | cytoplasm | 4.3.1.17, 4.3.1.19 | CHA1 [Saccharomyces_eubayanus@Seq_811] | -
pyruvate decarboxylase | H+ + pyruvate → acetaldehyde + carbon dioxide | cytoplasm | 4.1.1.-, 4.1.1.1, 4.1.1.43, 4.1.1.74 | PDC6 [YGR087C] or PDC1 [YLR044C] or PDC5 [YLR134W] | -
acetaldehyde condensation | 2 acetaldehyde → (R)-acetoin | cytoplasm | 4.1.1.-, 4.1.1.1, 4.1.1.43, 4.1.1.74 | PDC6 [YGR087C] or PDC1 [YLR044C] or PDC5 [YLR134W] | -
pyruvate decarboxylase (acetoin-forming) | acetaldehyde + H+ + pyruvate → (R)-acetoin + carbon dioxide | cytoplasm | 4.1.1.-, 4.1.1.1, 4.1.1.43, 4.1.1.74 | PDC6 [YGR087C] or PDC1 [YLR044C] or PDC5 [YLR134W] | -
alcohol dehydrogenase, (acetaldehyde to ethanol) | acetaldehyde + H+ + NADH → ethanol + NAD | cytoplasm | 1.1.1.1 | ADH5 [YBR145W] or ADH1 [YOL086C] | -
alcohol dehydrogenase (ethanol to acetaldehyde) | ethanol + NAD → acetaldehyde + H+ + NADH | cytoplasm | 1.1.1.1 | ADH2 [YMR303C] | -
phosphoribosylaminoimidazolecarboxamide formyltransferase (reversible) | phosphoribosyl-formamido-carboxamide + THF → 10-formyl-THF + AICAR | cytoplasm | 2.1.2.3, 3.5.4.10 | ADE16 [YLR028C] or ADE17 [A0A0L8RE81_SACEU] | -
phosphoribosylaminoimidazolecarboxamide formyltransferase | 10-formyl-THF + AICAR → phosphoribosyl-formamido-carboxamide + THF | cytoplasm | 2.1.2.3, 3.5.4.10 | ADE16 [YLR028C] or ADE17 [A0A0L8RE81_SACEU] | -
inosine monophosphate cyclohydrolase | phosphoribosyl-formamido-carboxamide → H2O + IMP | cytoplasm | 2.1.2.3, 3.5.4.10 | ADE16 [YLR028C] or ADE17 [A0A0L8RE81_SACEU] | -
inosine monophosphate cyclohydrolase (reversible) | H2O + IMP → phosphoribosyl-formamido-carboxamide | cytoplasm | 2.1.2.3, 3.5.4.10 | ADE16 [YLR028C] or ADE17 [A0A0L8RE81_SACEU] | -
phenylalanine transaminase (reversible) | keto-phenylpyruvate + L-alanine → L-phenylalanine + pyruvate | cytoplasm | 2.6.1.57, 2.6.1.7 | ARO9 [Saccharomyces_eubayanus@Seq_3768] | -
saccharopine dehydrogenase (NADP, L-glutamate forming) | H+ + L-allysine + L-glutamate + NADPH → H2O + L-saccharopine + NADP(+) | cytoplasm | 1.5.1.10 | LYS9 [A0A0L8RDD0_SACEU] | -
saccharopine dehydrogenase (NAD, L-lysine forming) (No1) | H2O + L-saccharopine + NAD + 1.4775e-05 prot_A0A0L8RIA8 → 2-oxoglutarate + H+ + L-lysine + NADH | cytoplasm | - | LYS1 [A0A0L8RIA8_SACEU] | -
aspartate transaminase (arm) | 2-oxoglutarate + L-aspartate → pmet_r_0216 | cytoplasm | - | AAT2 [A0A0L8REV9_SACEU] or AAT1 [A0A0L8RFL6_SACEU] | -
aspartate transaminase (No1) | pmet_r_0216 + 8.6266e-07 prot_A0A0L8REV9 → L-glutamate + oxaloacetate | cytoplasm | - | AAT2 [A0A0L8REV9_SACEU] | -
isoleucine transaminase (reversible) | (S)-3-methyl-2-oxopentanoate + L-glutamate → 2-oxoglutarate + L-isoleucine | cytoplasm | 2.6.1.42 | BAT2 [YJR148W] | -
L-erythro-4-hydroxyglutamate:2-oxoglutarate aminotransferase (No1) | 2-oxoglutarate + erythro-4-hydroxy-L-glutamic acid + 8.6266e-07 prot_A0A0L8REV9 → 4-hydroxy-2-oxoglutarate + L-glutamate | cytoplasm | - | AAT2 [A0A0L8REV9_SACEU] | -
aspartate transaminase (reversible) (arm) | L-glutamate + oxaloacetate → pmet_r_0216_REV | cytoplasm | - | AAT2 [A0A0L8REV9_SACEU] or AAT1 [A0A0L8RFL6_SACEU] | -
aspartate transaminase (reversible) (No1) | 4.8393e-07 prot_A0A0L8REV9 + pmet_r_0216_REV → 2-oxoglutarate + L-aspartate | cytoplasm | - | AAT2 [A0A0L8REV9_SACEU] | -
ornithine transaminase (No1) | 2-oxoglutarate + ornithine + 6.4599e-05 prot_A0A0L8RFD2 → L-glutamate + L-glutamic 5-semialdehyde | cytoplasm | - | CAR2 [A0A0L8RFD2_SACEU] | -
argininosuccinate synthase | ATP + L-aspartate + L-citrulline → (N(omega)-L-arginino)succinic acid + AMP + diphosphate + H+ | cytoplasm | 6.3.4.5 | ARG1 [A0A0L8RIK0_SACEU] | -
argininosuccinate lyase | (N(omega)-L-arginino)succinic acid → fumarate + L-arginine | cytoplasm | 4.3.2.1 | ARG4 [YHR018C] | -
fumarase, cytoplasmic | fumarate + H2O → (S)-malate | cytoplasm | 4.2.1.2 | FUM1 [A0A0L8R9F5_SACEU] | -
fumarase, cytoplasmic (reversible) | (S)-malate → fumarate + H2O | cytoplasm | 4.2.1.2 | FUM1 [A0A0L8R9F5_SACEU] | -
adenylosuccinate lyase (reversible) | AMP + fumarate → adenylo-succinate | cytoplasm | 4.3.2.2 | ADE13 [A0A0L8RFN2_SACEU] | -
adenylosuccinate lyase | adenylo-succinate → AMP + fumarate | cytoplasm | 4.3.2.2 | ADE13 [A0A0L8RFN2_SACEU] | -
argininosuccinate lyase (reversible) | fumarate + L-arginine → (N(omega)-L-arginino)succinic acid | cytoplasm | 4.3.2.1 | ARG4 [YHR018C] | -
argininosuccinate synthase (reversible) | (N(omega)-L-arginino)succinic acid + AMP + diphosphate + H+ → ATP + L-aspartate + L-citrulline | cytoplasm | 6.3.4.5 | ARG1 [A0A0L8RIK0_SACEU] | -
phosphoribosyl amino imidazolesuccinocarbozamide synthetase | ATP + L-aspartate + phosphoribosyl-carboxy-aminoimidazole → 5'-phosphoribosyl-4-(N-succinocarboxamide)-5-aminoimidazole + ADP + H+ + phosphate | cytoplasm | 6.3.2.6 | ADE1 [A0A0L8RPJ8_SACEU] | -
adenylosuccinate lyase (AICAR) | 5'-phosphoribosyl-4-(N-succinocarboxamide)-5-aminoimidazole → AICAR + fumarate | cytoplasm | 4.3.2.2 | ADE13 [A0A0L8RFN2_SACEU] | -
aspartate kinase (No1) | ATP + L-aspartate + 1.2237e-06 prot_A0A0L8RLG6 → 4-phospho-L-aspartate + ADP | cytoplasm | - | HOM3 [A0A0L8RLG6_SACEU] | -
aspartate-semialdehyde dehydrogenase | 4-phospho-L-aspartate + H+ + NADPH → L-aspartate 4-semialdehyde + NADP(+) + phosphate | cytoplasm | 1.2.1.11 | HOM2 [A0A0L8RNF4_SACEU] | -
homoserine dehydrogenase (NADH) (No1) | H+ + L-aspartate 4-semialdehyde + NADH + 1.2302e-05 prot_A0A0L8RGY3 → L-homoserine + NAD | cytoplasm | - | HOM6 [A0A0L8RGY3_SACEU] | -
homoserine dehydrogenase (NADP) (No1) | H+ + L-aspartate 4-semialdehyde + NADPH + 1.2302e-05 prot_A0A0L8RGY3 → L-homoserine + NADP(+) | cytoplasm | - | HOM6 [A0A0L8RGY3_SACEU] | -
malate dehydrogenase, cytoplasmic (No1) | (S)-malate + NAD + 1.5432e-05 prot_A0A0L8RHN1 → H+ + NADH + oxaloacetate | cytoplasm | - | MDH2 [A0A0L8RHN1_SACEU] | -
phosphoenolpyruvate carboxykinase | ATP + oxaloacetate → ADP + carbon dioxide + phosphoenolpyruvate | cytoplasm | 4.1.1.49 | PCK1 [A0A0L8RG21_SACEU] | -
3-phosphoshikimate 1-carboxyvinyltransferase | 3-phosphoshikimic acid + phosphoenolpyruvate → 5-O-(1-carboxyvinyl)-3-phosphoshikimic acid + phosphate | cytoplasm | 1.1.1.25, 2.5.1.19, 2.7.1.71, 4.2.1.10, 4.2.3.4 | ARO1 [A0A0L8RNF2_SACEU] | -
chorismate synthase (No1) | 5-O-(1-carboxyvinyl)-3-phosphoshikimic acid + 0.00031928 prot_A0A0L8RIW7 → chorismate + phosphate | cytoplasm | - | ARO2 [A0A0L8RIW7_SACEU] | -
anthranilate synthase | chorismate + L-glutamine → anthranilate + H+ + L-glutamate + pyruvate | cytoplasm | 4.1.3.27 | TRP2 [A0A0L8RLL5_SACEU] and TRP3 [A0A0L8RFD8_SACEU] | -
chorismate mutase (No1) | chorismate + 7.6947e-07 prot_A0A0L8RA75 → prephenate | cytoplasm | - | ARO7 [A0A0L8RA75_SACEU] | -
prephenate dehydratase | H+ + prephenate → carbon dioxide + H2O + keto-phenylpyruvate | cytoplasm | 4.2.1.51 | PHA2 [A0A0L8RBN1_SACEU] | -
enolase (reversible) | H2O + phosphoenolpyruvate → 2-phospho-D-glyceric acid | cytoplasm | 4.2.1.11 | ERR2 [A0A0L8RKR9_SACEU] or ENO1 [YGR254W] or ENO2 [YHR174W] or ERR3 [YMR323W] or ERR1 [YOR393W] | -
enolase | 2-phospho-D-glyceric acid → H2O + phosphoenolpyruvate | cytoplasm | 4.2.1.11 | ERR2 [A0A0L8RKR9_SACEU] or ENO1 [YGR254W] or ENO2 [YHR174W] or ERR3 [YMR323W] or ERR1 [YOR393W] | -
3-deoxy-D-arabino-heptulosonate 7-phosphate synthetase (No1) | D-erythrose 4-phosphate + H2O + phosphoenolpyruvate + 2.3742e-05 prot_A0A0L8RNZ6 → 7-phospho-2-dehydro-3-deoxy-D-arabino-heptonic acid + phosphate | cytoplasm | - | ARO3 [A0A0L8RNZ6_SACEU] | -
3-dehydroquinate synthase | 7-phospho-2-dehydro-3-deoxy-D-arabino-heptonic acid → 3-dehydroquinate + phosphate | cytoplasm | 1.1.1.25, 2.5.1.19, 2.7.1.71, 4.2.1.10, 4.2.3.4 | ARO1 [A0A0L8RNF2_SACEU] | -
3-dehydroquinate dehydratase | 3-dehydroquinate → 3-dehydroshikimate + H2O | cytoplasm | 1.1.1.25, 2.5.1.19, 2.7.1.71, 4.2.1.10, 4.2.3.4 | ARO1 [A0A0L8RNF2_SACEU] | -
shikimate dehydrogenase | 3-dehydroshikimate + H+ + NADPH → NADP(+) + shikimate | cytoplasm | 1.1.1.25, 2.5.1.19, 2.7.1.71, 4.2.1.10, 4.2.3.4 | ARO1 [A0A0L8RNF2_SACEU] | -
shikimate kinase | ATP + shikimate → 3-phosphoshikimic acid + ADP + H+ | cytoplasm | 1.1.1.25, 2.5.1.19, 2.7.1.71, 4.2.1.10, 4.2.3.4 | ARO1 [A0A0L8RNF2_SACEU] | -
pyruvate kinase (No1) | ADP + H+ + phosphoenolpyruvate + 1.1973e-06 prot_A0A0L8RPI4 → ATP + pyruvate | cytoplasm | - | PYK2 [A0A0L8RPI4_SACEU] | -
phosphoglycerate mutase (reversible) (arm) | 2-phospho-D-glyceric acid → pmet_r_0893_REV | cytoplasm | - | YOR283W [A0A0L8RBJ9_SACEU] or GPM1 [A0A0L8RFH9_SACEU] | -
phosphoglycerate mutase (reversible) (No1) | 5.2411e-07 prot_A0A0L8RBJ9 + pmet_r_0893_REV → 3-phosphonato-D-glycerate(3-) | cytoplasm | - | YOR283W [A0A0L8RBJ9_SACEU] | -
phosphoglycerate mutase (arm) | 3-phosphonato-D-glycerate(3-) → pmet_r_0893 | cytoplasm | - | YOR283W [A0A0L8RBJ9_SACEU] or GPM1 [A0A0L8RFH9_SACEU] | -
phosphoglycerate mutase (No1) | pmet_r_0893 + 5.2411e-07 prot_A0A0L8RBJ9 → 2-phospho-D-glyceric acid | cytoplasm | - | YOR283W [A0A0L8RBJ9_SACEU] | -
phosphoglycerate mutase (No2) | 5.2411e-07 prot_A0A0L8RFH9 + pmet_r_0893 → 2-phospho-D-glyceric acid | cytoplasm | - | GPM1 [A0A0L8RFH9_SACEU] | -
phosphoglycerate kinase (reversible) (No1) | 3-phosphonato-D-glycerate(3-) + ATP + 7.8468e-07 prot_A0A0L8RNG0 → 1,3-bisphospho-D-glycerate + ADP | cytoplasm | - | PGK1 [A0A0L8RNG0_SACEU] | -
glyceraldehyde-3-phosphate dehydrogenase (reversible) (No1) | 1,3-bisphospho-D-glycerate + H+ + NADH + 3.7742e-06 prot_A0A0L8RJP2 → glyceraldehyde 3-phosphate + NAD + phosphate | cytoplasm | - | - | -
transaldolase (No1) | glyceraldehyde 3-phosphate + sedoheptulose 7-phosphate + 1.213e-05 prot_A0A0L8RFM6 → D-erythrose 4-phosphate + D-fructose 6-phosphate | cytoplasm | - | TAL1 [A0A0L8RFM6_SACEU] | -
transketolase 2 (No1) | D-erythrose 4-phosphate + D-xylulose 5-phosphate + 2.851e-06 prot_A0A0L8RMP7 → D-fructose 6-phosphate + glyceraldehyde 3-phosphate | cytoplasm | - | A0A0L8RMP7_SACEU | -
glutamine-fructose-6-phosphate transaminase | D-fructose 6-phosphate + L-glutamine → alpha-D-glucosamine 6-phosphate + L-glutamate | cytoplasm | 2.6.1.16 | GFA1 [A0A0L8RFS6_SACEU] | -
phosphoglucosamine mutase (reversible) (No1) | alpha-D-glucosamine 6-phosphate + 9.4482e-05 prot_A0A0L8RL55 → alpha-D-glucosamine 1-phosphate | cytoplasm | - | PCM1 [A0A0L8RL55_SACEU] | -
phosphoglucosamine mutase (No1) | alpha-D-glucosamine 1-phosphate + 9.4482e-05 prot_A0A0L8RL55 → alpha-D-glucosamine 6-phosphate | cytoplasm | - | PCM1 [A0A0L8RL55_SACEU] | -
phosphofructokinase (No1) | ATP + D-fructose 6-phosphate + 7.7809e-07 prot_A0A0L8RDL9 → ADP + D-fructose 1,6-bisphosphate + H+ | cytoplasm | - | PFK1 [A0A0L8RDL9_SACEU] | -
fructose-bisphosphatase | D-fructose 1,6-bisphosphate + H2O → D-fructose 6-phosphate + phosphate | cytoplasm | 3.1.3.11 | FBP1 [A0A0L8RF33_SACEU] | -
glucose-6-phosphate isomerase (reversible) (No1) | D-fructose 6-phosphate + 4.2735e-07 prot_A0A0L8RM19 → D-glucose 6-phosphate | cytoplasm | - | PGI1 [A0A0L8RM19_SACEU] | -
myo-inositol-1-phosphate synthase | D-glucose 6-phosphate → 1D-myo-inositol 1-phosphate | cytoplasm | 5.5.1.4 | INO1 [A0A0L8RGG3_SACEU] | -
phosphoglucomutase | D-glucose 6-phosphate → D-glucose 1-phosphate | cytoplasm | 5.4.2.2 | PGM2 [YMR105C] or PGM1 [A0A0L8RFI3_SACEU] | -
phosphoglucomutase (reversible) | D-glucose 1-phosphate → D-glucose 6-phosphate | cytoplasm | 5.4.2.2 | PGM2 [YMR105C] or PGM1 [A0A0L8RFI3_SACEU] | -
glucose-6-phosphate isomerase (No1) | D-glucose 6-phosphate + 2.7778e-07 prot_A0A0L8RM19 → D-fructose 6-phosphate | cytoplasm | - | PGI1 [A0A0L8RM19_SACEU] | -
mannose-6-phosphate isomerase (reversible) (No1) | D-fructose 6-phosphate + 1.9701e-06 prot_A0A0L8RKT7 → D-mannose 6-phosphate | cytoplasm | - | PMI40 [A0A0L8RKT7_SACEU] | -
mannose-6-phosphate isomerase (No1) | D-mannose 6-phosphate + 1.3889e-05 prot_A0A0L8RKT7 → D-fructose 6-phosphate | cytoplasm | - | PMI40 [A0A0L8RKT7_SACEU] | -
transaldolase (reversible) (No1) | D-erythrose 4-phosphate + D-fructose 6-phosphate + 1.213e-05 prot_A0A0L8RFM6 → glyceraldehyde 3-phosphate + sedoheptulose 7-phosphate | cytoplasm | - | TAL1 [A0A0L8RFM6_SACEU] | -
fructose-bisphosphate aldolase (reversible) (No1) | dihydroxyacetone phosphate + glyceraldehyde 3-phosphate + 0.13889 prot_A0A0L8RGD7 → D-fructose 1,6-bisphosphate | cytoplasm | - | FBA1 [A0A0L8RGD7_SACEU] | -
fructose-bisphosphate aldolase (No1) | D-fructose 1,6-bisphosphate + 4.3066e-06 prot_A0A0L8RGD7 → dihydroxyacetone phosphate + glyceraldehyde 3-phosphate | cytoplasm | - | FBA1 [A0A0L8RGD7_SACEU] | -
triose-phosphate isomerase (No1) | dihydroxyacetone phosphate + 5.5556e-07 prot_A0A0L8RMW5 → glyceraldehyde 3-phosphate | cytoplasm | - | TPI1 [A0A0L8RMW5_SACEU] | -
transketolase 1 (reversible) (No1) | glyceraldehyde 3-phosphate + sedoheptulose 7-phosphate + 2.851e-06 prot_A0A0L8RMP7 → D-xylulose 5-phosphate + ribose-5-phosphate | cytoplasm | - | A0A0L8RMP7_SACEU | -
transketolase 1 (No1) | D-xylulose 5-phosphate + ribose-5-phosphate + 2.851e-06 prot_A0A0L8RMP7 → glyceraldehyde 3-phosphate + sedoheptulose 7-phosphate | cytoplasm | - | A0A0L8RMP7_SACEU | -
transketolase 2 (reversible) (No1) | D-fructose 6-phosphate + glyceraldehyde 3-phosphate + 2.851e-06 prot_A0A0L8RMP7 → D-erythrose 4-phosphate + D-xylulose 5-phosphate | cytoplasm | - | A0A0L8RMP7_SACEU | -
sedoheptulose 1,7-bisphosphate D-glyceraldehyde-3-phosphate-lyase (reversible) (No1) | D-erythrose 4-phosphate + dihydroxyacetone phosphate + 0.13889 prot_A0A0L8RGD7 → sedoheptulose 1,7-bisphosphate | cytoplasm | - | FBA1 [A0A0L8RGD7_SACEU] | -
sedoheptulose bisphosphatase | sedoheptulose 1,7-bisphosphate → phosphate + sedoheptulose 7-phosphate | cytoplasm | 3.1.3.37 | SHB17 [A0A0L8RG52_SACEU] | -
phosphofructokinase (s7p) (No1) | ATP + sedoheptulose 7-phosphate + 7.7809e-07 prot_A0A0L8RDL9 → ADP + H+ + sedoheptulose 1,7-bisphosphate | cytoplasm | - | PFK1 [A0A0L8RDL9_SACEU] | -
sedoheptulose 1,7-bisphosphate D-glyceraldehyde-3-phosphate-lyase (No1) | sedoheptulose 1,7-bisphosphate + 0.092593 prot_A0A0L8RGD7 → D-erythrose 4-phosphate + dihydroxyacetone phosphate | cytoplasm | - | FBA1 [A0A0L8RGD7_SACEU] | -
D-fructose 1-phosphate D-glyceraldehyde-3-phosphate-lyase (reversible) (No1) | D-glyceraldehyde + dihydroxyacetone phosphate + 0.13889 prot_A0A0L8RGD7 → D-fructose 1-phosphate | cytoplasm | - | FBA1 [A0A0L8RGD7_SACEU] | -
D-fructose 1-phosphate D-glyceraldehyde-3-phosphate-lyase (No1) | D-fructose 1-phosphate + 4.5687e-05 prot_A0A0L8RGD7 → D-glyceraldehyde + dihydroxyacetone phosphate | cytoplasm | - | FBA1 [A0A0L8RGD7_SACEU] | -
ribulose 5-phosphate 3-epimerase (reversible) (No1) | D-xylulose 5-phosphate + 2.1368e-07 prot_A0A0L8RGC0 → D-ribulose 5-phosphate | cytoplasm | - | RPE1 [A0A0L8RGC0_SACEU] | -
ribulose 5-phosphate 3-epimerase (No1) | D-ribulose 5-phosphate + 2.1368e-07 prot_A0A0L8RGC0 → D-xylulose 5-phosphate | cytoplasm | - | RPE1 [A0A0L8RGC0_SACEU] | -
triose-phosphate isomerase (reversible) (No1) | glyceraldehyde 3-phosphate + 1.6633e-08 prot_A0A0L8RMW5 → dihydroxyacetone phosphate | cytoplasm | - | TPI1 [A0A0L8RMW5_SACEU] | -
phosphopentomutase (reversible) | ribose-5-phosphate → alpha-D-ribose 1-phosphate(2-) | cytoplasm | 5.4.2.2, 5.4.2.7 | PGM1 [A0A0L8RFI3_SACEU] or PGM2 [YMR105C] or PRM15 [A0A0L8RDY8_SACEU] | -
phosphopentomutase | alpha-D-ribose 1-phosphate(2-) → ribose-5-phosphate | cytoplasm | 5.4.2.2, 5.4.2.7 | PGM1 [A0A0L8RFI3_SACEU] or PGM2 [YMR105C] or PRM15 [A0A0L8RDY8_SACEU] | -
ribose-5-phosphate isomerase (reversible) | ribose-5-phosphate → D-ribulose 5-phosphate | cytoplasm | 5.3.1.6 | RKI1 [A0A0L8RAW9_SACEU] | -
phosphomannomutase (reversible) (No1) | D-mannose 6-phosphate + 2.775e-05 prot_A0A0L8RJX3 → D-mannose 1-phosphate | cytoplasm | - | SEC53 [A0A0L8RJX3_SACEU] | -
phosphomannomutase (No1) | D-mannose 1-phosphate + 6.3131e-05 prot_A0A0L8RJX3 → D-mannose 6-phosphate | cytoplasm | - | SEC53 [A0A0L8RJX3_SACEU] | -
UTP-glucose-1-phosphate uridylyltransferase (arm) | D-glucose 1-phosphate + H+ + UTP → pmet_r_1084 | cytoplasm | - | YHL012W [A0A0L8RAR8_SACEU] or UGP1 [A0A0L8RFY6_SACEU] | -
UTP-glucose-1-phosphate uridylyltransferase (No1) | pmet_r_1084 + 6.9444e-06 prot_A0A0L8RAR8 → diphosphate + UDP-D-glucose | cytoplasm | - | YHL012W [A0A0L8RAR8_SACEU] | -
UDPglucose 4-epimerase | UDP-D-glucose → UDP-D-galactose | cytoplasm | 5.1.3.2, 5.1.3.3 | GAL10 [A0A0L8RMS9_SACEU] | -
UDPglucose 4-epimerase (reversible) | UDP-D-galactose → UDP-D-glucose | cytoplasm | 5.1.3.2, 5.1.3.3 | GAL10 [A0A0L8RMS9_SACEU] | -
UTP-glucose-1-phosphate uridylyltransferase (reversible) (arm) | diphosphate + UDP-D-glucose → pmet_r_1084_REV | cytoplasm | - | YHL012W [A0A0L8RAR8_SACEU] or UGP1 [A0A0L8RFY6_SACEU] | -
UTP-glucose-1-phosphate uridylyltransferase (reversible) (No1) | 4.3745e-05 prot_A0A0L8RAR8 + pmet_r_1084_REV → D-glucose 1-phosphate + H+ + UTP | cytoplasm | - | YHL012W [A0A0L8RAR8_SACEU] | -
UDP-N-acetylglucosamine diphosphorylase | H+ + N-acetyl-alpha-D-glucosamine 1-phosphate + UTP → diphosphate + UDP-N-acetyl-alpha-D-glucosamine | cytoplasm | 2.7.7.23 | QRI1 [A0A0L8RLF7_SACEU] | -
UDP-N-acetylglucosamine diphosphorylase (reversible) | diphosphate + UDP-N-acetyl-alpha-D-glucosamine → H+ + N-acetyl-alpha-D-glucosamine 1-phosphate + UTP | cytoplasm | 2.7.7.23 | QRI1 [A0A0L8RLF7_SACEU] | -
phosphoacetylglucosamine mutase (reversible) (No1) | N-acetyl-alpha-D-glucosamine 1-phosphate + 9.4482e-05 prot_A0A0L8RL55 → N-acetyl-D-glucosamine 6-phosphate | cytoplasm | - | PCM1 [A0A0L8RL55_SACEU] | -
phosphoacetylglucosamine mutase (No1) | N-acetyl-D-glucosamine 6-phosphate + 9.4482e-05 prot_A0A0L8RL55 → N-acetyl-alpha-D-glucosamine 1-phosphate | cytoplasm | - | PCM1 [A0A0L8RL55_SACEU] | -
mevalonate kinase (UTP) (No1) | (R)-mevalonate + UTP + 1.2684e-05 prot_A0A0L8RDM3 → (R)-5-phosphomevalonic acid + H+ + UDP | cytoplasm | - | ERG12 [A0A0L8RDM3_SACEU] | -
UTP-glucose-1-phosphate uridylyltransferase (reversible) (No2) | 4.3745e-05 prot_A0A0L8RFY6 + pmet_r_1084_REV → D-glucose 1-phosphate + H+ + UTP | cytoplasm | - | UGP1 [A0A0L8RFY6_SACEU] | -
UTP-glucose-1-phosphate uridylyltransferase (No2) | pmet_r_1084 + 6.9444e-06 prot_A0A0L8RFY6 → diphosphate + UDP-D-glucose | cytoplasm | - | UGP1 [A0A0L8RFY6_SACEU] | -
phosphoglycerate mutase (reversible) (No2) | 5.2411e-07 prot_A0A0L8RFH9 + pmet_r_0893_REV → 3-phosphonato-D-glycerate(3-) | cytoplasm | - | GPM1 [A0A0L8RFH9_SACEU] | -
malate dehydrogenase, cytoplasmic (reversible) (No1) | H+ + NADH + oxaloacetate + 6.101e-08 prot_A0A0L8RHN1 → (S)-malate + NAD | cytoplasm | - | MDH2 [A0A0L8RHN1_SACEU] | -
arginase (No1) | H2O + L-arginine + 5.1728e-07 prot_A0A0L8R9T4 → ornithine + urea | cytoplasm | - | CAR1 [A0A0L8R9T4_SACEU] | -
ornithine carbamoyltransferase | carbamoyl phosphate + ornithine → H+ + L-citrulline + phosphate | cytoplasm | 2.1.3.3 | ARG3 [A0A0L8RGL3_SACEU] | -
ornithine decarboxylase | H+ + ornithine → carbon dioxide + putrescine | cytoplasm | 4.1.1.17 | SPE1 [A0A0L8RFL3_SACEU] | -
aspartate transaminase (reversible) (No2) | 4.8393e-07 prot_A0A0L8RFL6 + pmet_r_0216_REV → 2-oxoglutarate + L-aspartate | cytoplasm | - | AAT1 [A0A0L8RFL6_SACEU] | -
aspartate transaminase (No2) | pmet_r_0216 + 8.6266e-07 prot_A0A0L8RFL6 → L-glutamate + oxaloacetate | cytoplasm | - | AAT1 [A0A0L8RFL6_SACEU] | -
phosphoserine phosphatase (L-serine) | 3-phospho-serine + H2O → L-serine + phosphate | cytoplasm | 3.1.3.3 | SER2 [A0A0L8RJM1_SACEU] | -
phosphoribosylpyrophosphate amidotransferase | H2O + L-glutamine + PRPP → 5-phosphoribosylamine + diphosphate + L-glutamate | cytoplasm | 2.4.2.14 | ADE4 [A0A0L8RDX6_SACEU] | -
aldehyde dehydrogenase (2-methylbutanol, NAD) (No1) | 2-methylbutanal + H+ + NADH + 8.0515e-06 prot_A0A0L8RL32 → 2-methylbutanol + NAD | cytoplasm | - | SFA1 [A0A0L8RL32_SACEU] | -
S-adenosyl-methionine delta-24-sterol-c-methyltransferase (No1) | S-adenosyl-L-methionine + zymosterol + 0.025253 prot_A0A0L8RD23 → fecosterol + H+ + S-adenosyl-L-homocysteine | cytoplasm | - | ERG6 [A0A0L8RD23_SACEU] | -
C-8 sterol isomerase | fecosterol → episterol | cytoplasm | 5.-.-.- | ERG2 [A0A0L8RDT4_SACEU] | -
C-5 sterol desaturase | episterol + H+ + NADPH + oxygen → ergosta-5,7,24(28)-trien-3beta-ol + 2 H2O + NADP(+) | cytoplasm | 1.14.19.20 | ERG3 [A0A0L8RE99_SACEU] | -
C-22 sterol desaturase (NADP) | ergosta-5,7,24(28)-trien-3beta-ol + H+ + NADPH + oxygen → ergosta-5,7,22,24(28)-tetraen-3beta-ol + 2 H2O + NADP(+) | cytoplasm | 1.14.19.41 | ERG5 [A0A0L8RD29_SACEU] | -
isopentenyl-diphosphate D-isomerase | isopentenyl diphosphate → prenyl diphosphate(3-) | cytoplasm | 5.3.3.2 | IDI1 [A0A0L8R9S9_SACEU] | -
isopentenyl-diphosphate D-isomerase (reversible) | prenyl diphosphate(3-) → isopentenyl diphosphate | cytoplasm | 5.3.3.2 | IDI1 [A0A0L8R9S9_SACEU] | -
mevalonate kinase (ctp) (No1) | (R)-mevalonate + CTP + 1.2684e-05 prot_A0A0L8RDM3 → (R)-5-phosphomevalonic acid + CDP + H+ | cytoplasm | - | ERG12 [A0A0L8RDM3_SACEU] | -
nucleoside diphosphate kinase (No1) | ATP + CDP + 1.3323e-07 prot_A0A0L8RFN4 → ADP + CTP | cytoplasm | - | YNK1 [A0A0L8RFN4_SACEU] | -
mevalonate kinase (gtp) (No1) | (R)-mevalonate + GTP + 1.2684e-05 prot_A0A0L8RDM3 → (R)-5-phosphomevalonic acid + GDP + H+ | cytoplasm | - | ERG12 [A0A0L8RDM3_SACEU] | -
aldehyde dehydrogenase (isoamyl alcohol, NAD) (No1) | 3-methylbutanal + H+ + NADH + 8.0515e-06 prot_A0A0L8RL32 → isoamylol + NAD | cytoplasm | - | SFA1 [A0A0L8RL32_SACEU] | -
5'-phosphoribosylformyl glycinamidine synthetase | 5'-phosphoribosyl-N-formylglycineamide + ATP + H2O + L-glutamine → 5'-phosphoribosyl-N-formylglycineamidine + ADP + H+ + L-glutamate + phosphate | cytoplasm | 6.3.5.3 | ADE6 [A0A0L8RK66_SACEU] | -
phopshoribosylaminoimidazole synthetase | 5'-phosphoribosyl-N-formylglycineamidine + ATP → 5'-phosphoribosyl-5-aminoimidazole + ADP + 2 H+ + phosphate | cytoplasm | 6.3.3.1, 6.3.4.13 | ADE5,7 [A0A0L8RIP2_SACEU] | -
acetyl-CoA C-acyltransferase (palmitoyl-CoA) | 3-oxooctadecanoyl-CoA + coenzyme A → acetyl-CoA + palmitoyl-CoA | peroxisome | 2.3.1.16 | POT1 [A0A0L8RH01_SACEU] | -
citrate synthase, peroxisomal | acetyl-CoA + H2O + oxaloacetate → citrate + coenzyme A + H+ | peroxisome | 2.3.3.16 | CIT2 [YCR005C] | -
acetyl-CoA C-acyltransferase (tetracosanoyl-CoA) | 3-oxohexacosanoyl-CoA + coenzyme A → acetyl-CoA + tetracosanoyl-CoA | peroxisome | 2.3.1.16 | POT1 [A0A0L8RH01_SACEU] | -
acetyl-CoA C-acyltransferase (myristoyl-CoA) | 3-oxopalmitoyl-CoA + coenzyme A → acetyl-CoA + myristoyl-CoA | peroxisome | 2.3.1.16 | POT1 [A0A0L8RH01_SACEU] | -
acetyl-CoA C-acyltransferase (lauroyl-CoA) | 3-oxotetradecanoyl-CoA + coenzyme A → acetyl-CoA + lauroyl-CoA | peroxisome | 2.3.1.16 | POT1 [A0A0L8RH01_SACEU] | -
acetyl-CoA C-acyltransferase (octanoyl-CoA) | 3-oxodecanoyl-CoA + coenzyme A → acetyl-CoA + octanoyl-CoA | peroxisome | 2.3.1.16 | POT1 [A0A0L8RH01_SACEU] | -
acetyl-CoA C-acyltransferase (decanoyl-CoA) | 3-oxolauroyl-CoA + coenzyme A → acetyl-CoA + decanoyl-CoA | peroxisome | 2.3.1.16 | POT1 [A0A0L8RH01_SACEU] | -

Subsystem: Biosynthesis of antibiotics